# Lipid metabolism > lipid degradation > fatty acid degradation > glyoxylate cycle

Organism: Malus domestica
Source: MapMan bin assignment (PLAZA 5.0)

Lipid metabolism > lipid degradation > fatty acid degradation > glyoxylate cycle > citrate synthase (2):
- MD09G1156400
- MD17G1142900

Lipid metabolism > lipid degradation > fatty acid degradation > glyoxylate cycle > aconitase (5):
MD02G1123700, MD03G1199900, MD09G1108800, MD15G1237700, MD17G1096700

Lipid metabolism > lipid degradation > fatty acid degradation > glyoxylate cycle > isocitrate lyase (2):
MD09G1106500, MD17G1094300

Lipid metabolism > lipid degradation > fatty acid degradation > glyoxylate cycle > malate synthase (1):
- MD06G1147700

Lipid metabolism > lipid degradation > fatty acid degradation > glyoxylate cycle > peroxisomal NAD-dependent malate dehydrogenase (3):
- MD02G1194500
- MD05G1112700
- MD15G1304800

Lipid metabolism > lipid degradation > fatty acid degradation > glyoxylate cycle > acetate-malate shunt (2):
MD16G1158200, MD13G1157200

Identifier: 5.7.3.6
Parent bin: Lipid metabolism > lipid degradation > fatty acid degradation
Child terms with annotated genes: Lipid metabolism > lipid degradation > fatty acid degradation > glyoxylate cycle > citrate synthase (2); Lipid metabolism > lipid degradation > fatty acid degradation > glyoxylate cycle > aconitase (5); Lipid metabolism > lipid degradation > fatty acid degradation > glyoxylate cycle > isocitrate lyase (2); Lipid metabolism > lipid degradation > fatty acid degradation > glyoxylate cycle > malate synthase (1); Lipid metabolism > lipid degradation > fatty acid degradation > glyoxylate cycle > peroxisomal NAD-dependent malate dehydrogenase (3); Lipid metabolism > lipid degradation > fatty acid degradation > glyoxylate cycle > acetate-malate shunt (2)
